One subsystem of EMBL GEMs Algoriphagus mannitolivorans DSM 15301, a genome-scale metabolic model of Algoriphagus mannitolivorans DSM 15301: 13 reactions and 6 genes.
The model file names no subsystems; reactions are grouped by the subsystem or pathway that their identifiers have in BiGG, VMH, KEGG or MetaCyc, so a group may be only a fragment of its pathway.

- N-Acetyl-D-mannosamine + H2O + Phosphoenolpyruvate => N-Acetylneuraminate + Phosphate in the cytosol. N-Acetylneuraminate pyruvate-lyase (EC 2.5.1.56), encoded by WP_026952146.1.
- H2O + Two linked disacharide pentapeptide and tripeptide murein units (uncrosslinked, middle of chain) => D-Alanine + Two linked disacharide tetrapeptide and tripeptide murein units (uncrosslinked, middle of chain) in the periplasm. Murein D,D-carboxypeptidase (murein5p3p) (periplasm) (EC 3.4.16.4), encoded by WP_026952499.1.
- H2O + Two linked disacharide tetrapeptide and tripeptide murein units (uncrosslinked, middle of chain) => D-Alanine + Two linked disacharide tripeptide murein units (uncrosslinked, middle of chain) in the periplasm. Murein L,D-carboxypeptidase (murein4p3p) (periplasm) (EC 3.4.17.13), no gene assigned.
- 2 Undecaprenyl-diphospho-N-acetylmuramoyl-(N-acetylglucosamine)-L-ala-D-glu-meso-2,6-diaminopimeloyl-D-ala-D-ala [cytosol] => 2 H+ [cytosol] + 2 Undecaprenyl diphosphate [cytosol] + Two linked disacharide pentapeptide murein units (uncrosslinked, middle of chain) [periplasm]. Murein polymerizing transglycosylase, encoded by WP_026952956.1 or WP_026953067.1 or WP_026953163.1.
- Two linked disacharide pentapeptide murein units (uncrosslinked, middle of chain) => D-Alanine + Two disacharide linked murein units, pentapeptide crosslinked tetrapeptide (A2pm->D-ala) (middle of chain) in the periplasm. Murein crosslinking transpeptidase 1A:(A2pm->D-ala) (periplasm), encoded by WP_026952956.1 or WP_026953006.1.
- H2O + Two disacharide linked murein units, pentapeptide crosslinked tetrapeptide (A2pm->D-ala) (middle of chain) => D-Alanine + Two disacharide linked murein units, tetrapeptide corsslinked tetrapeptide (A2pm->D-ala) (middle of chain) in the periplasm. Murein D,D-carboxypeptidase (murein5px4p) (periplasm) (EC 3.4.16.4), encoded by WP_026952499.1.
- Two linked disacharide pentapeptide murein units (uncrosslinked, middle of chain) => D-Alanyl-D-alanine + Two disacharide linked murein units, pentapeptide corsslinked tripeptide (A2pm->A2pm) (middle of chain) in the periplasm. Murein crosslinking transpeptidase 1B:(A2pm->A2pm) (periplasm), encoded by WP_026952956.1 or WP_026953006.1.
- H2O + Two linked disacharide pentapeptide murein units (uncrosslinked, middle of chain) => D-Alanine + Two linked disacharide pentapeptide and tetrapeptide murein units (uncrosslinked, middle of chain) in the periplasm. Murein D,D-carboxypeptidase (murein5p5p) (periplasm) (EC 3.4.16.4), encoded by WP_026952499.1.
- H2O + Two linked disacharide pentapeptide and tetrapeptide murein units (uncrosslinked, middle of chain) => D-Alanine + Two linked disacharide tetrapeptide murein units (uncrosslinked, middle of chain) in the periplasm. Murein D,D-carboxypeptidase (murein5p4p) (periplasm) (EC 3.4.16.4), encoded by WP_026952499.1.
- H2O + Two linked disacharide tetrapeptide murein units (uncrosslinked, middle of chain) => D-Alanine + Two linked disacharide tetrapeptide and tripeptide murein units (uncrosslinked, middle of chain) in the periplasm. Murein L,D-carboxypeptidase (murein4p4p) (periplasm) (EC 3.4.17.13), no gene assigned.
- Undecaprenyl-diphospho-N-acetylmuramoyl-(N-acetylglucosamine)-L-ala-D-glu-meso-2,6-diaminopimeloyl-D-ala-D-ala [cytosol] + Two linked disacharide pentapeptide murein units (uncrosslinked, middle of chain) [periplasm] => H+ [cytosol] + Undecaprenyl diphosphate [cytosol] + Three linked disacharide pentapeptide murein units (uncrosslinked, middle of chain) [periplasm]. Murein polymerizing transglycosylase 2 (three linked units), encoded by WP_026952956.1.
- Three linked disacharide pentapeptide murein units (uncrosslinked, middle of chain) => 2 D-Alanine + Three disacharide linked murein units (pentapeptide crosslinked tetrapeptide (A2pm->D-ala) tetrapeptide corsslinked tetrapeptide (A2pm->D-ala)) (middle of chain) in the periplasm. Murein crosslinking transpeptidase 1A:(A2pm->D-ala) (periplasm), encoded by WP_026952956.1 or WP_026953006.1.
- H2O + Three disacharide linked murein units (pentapeptide crosslinked tetrapeptide (A2pm->D-ala) tetrapeptide corsslinked tetrapeptide (A2pm->D-ala)) (middle of chain) => D-Alanine + Three disacharide linked murein units (tetrapeptide crosslinked tetrapeptide (A2pm->D-ala) & tetrapeptide corsslinked tetrapeptide (A2pm->D-ala)) (middle of chain) in the periplasm. Murein D,D-carboxypeptidase (murein5px4px4p) (periplasm) (EC 3.4.16.4), encoded by WP_026952499.1.

Genes: WP_026952146.1, WP_026952956.1, WP_026953006.1, WP_026952499.1, WP_026953067.1, WP_026953163.1

Subsystem: Murein Biosynthesis